D-glycero-D-manno-heptose 7-phosphate biosynthesis in Muribacter muris

Class: Carbohydrate biosynthesis. Proteins placed by automatic annotation (unreviewed entries).

Sub-pathway: D-glycero-alpha-D-manno-heptose 7-phosphate and D-glycero-beta-D-manno-heptose 7-phosphate from sedoheptulose 7-phosphate
Step 1 of 1: D-sedoheptulose-7-phosphate isomerase (EC 5.3.1.28). Genes: gmhA (RO21_07115, A0A0J5P748)
  2 D-sedoheptulose 7-phosphate = D-glycero-alpha-D-manno-heptose 7-phosphate + D-glycero-beta-D-manno-heptose 7-phosphate [RHEA:27489]
